Two-component system - Anabaenopsis elenkinii
KEGG pathway aee02020
Organism: Anabaenopsis elenkinii (Prokaryotes > Bacteria > Cyanobacteriota > Anabaenopsis)
Genes are placed on KEGG's reference pathway by orthology. The organism may not use every step.
Class: Environmental Information Processing > Signal transduction

Interactions and regulation (reference wiring, genes placed by orthology):
  Key: -> activation, -| inhibition, => induced expression, =| repressed expression, --- binding, -+- dissociation, ..> indirect effect, -/- lost interaction, ... state change.
  Orthophosphate is linked to IM676_08580 [phoR] (relation type not given)
  IM676_08580 [phoR] -> IM676_08575 [phoB] (phosphorylation)
  IM676_08575 [phoB] => IM676_04290 [ALP]
  Potassium cation -> IM676_07300 [kdpD]
  Manganese is linked to IM676_08360 [manS] (relation type not given)
  IM676_08360 [manS] -> IM676_00280 [manR] (phosphorylation)
  IM676_12355 [nblS] -> IM676_07235 [nblR] (phosphorylation)
  IM676_08330 [sasA] -> IM676_06000 [rpaA] (phosphorylation)
  Hydrogen is linked to the complex of IM676_17100 [hupU] + IM676_17095 [hupV] (relation type not given)
  the complex of IM676_16260 [pixI] + IM676_16255 [pixJ] + IM676_16250 [pixL] -> IM676_16270 [pixG]; IM676_16265 [pixH] (phosphorylation)

Genes:
  IM676_08580: PAS domain-containing sensor histidine kinase [K07636; EC 2.7.13.3]
  IM676_08575: response regulator transcription factor [K07657]
  IM676_04290: alkaline phosphatase [K01077; EC 3.1.3.1]
  IM676_13195: alkaline phosphatase [K01113; EC 3.1.3.1]
  pstS (IM676_08910): phosphate ABC transporter substrate-binding protein PstS [K02040]
  IM676_17790: PstS family phosphate ABC transporter substrate-binding protein [K02040]
  IM676_07300: sensor histidine kinase KdpD [K07646; EC 2.7.13.3]
  kdpA (IM676_02745): potassium-transporting ATPase subunit A [K01546]
  kdpA (IM676_05695): potassium-transporting ATPase subunit A [K01546]
  kdpA (IM676_07285): potassium-transporting ATPase subunit A [K01546]
  kdpB (IM676_02740): potassium-transporting ATPase subunit KdpB [K01547; EC 7.2.2.6]
  kdpB (IM676_05690): potassium-transporting ATPase subunit KdpB [K01547; EC 7.2.2.6]
  kdpB (IM676_07290): potassium-transporting ATPase subunit KdpB [K01547; EC 7.2.2.6]
  kdpC (IM676_02735): K(+)-transporting ATPase subunit C [K01548]
  kdpC (IM676_05685): K(+)-transporting ATPase subunit C [K01548]
  IM676_13025: heme A synthase [K02259; EC 1.17.99.9]
  dnaA (IM676_17610): chromosomal replication initiator protein DnaA [K02313]
  IM676_08360: sensor histidine kinase [K11520; EC 2.7.13.3]
  IM676_00280: response regulator transcription factor [K11521]
  IM676_12355: HAMP domain-containing protein [K07769; EC 2.7.13.3]
  IM676_07235: response regulator transcription factor [K11332]
  IM676_08330: histidine kinase [K08479; EC 2.7.13.3]
  IM676_06000: response regulator transcription factor [K10697]
  IM676_08265: response regulator transcription factor [K11329]
  IM676_03360: D-alanyl-D-alanine dipeptidase [K08641; EC 3.4.13.22]
  IM676_14350: D-alanyl-D-alanine carboxypeptidase family protein [K07260; EC 3.4.17.14]
  IM676_00645: NAD-dependent malic enzyme [K00027; EC 1.1.1.38]
  IM676_10910: OFA family MFS transporter [K08177]
  IM676_07020: fatty acid desaturase [K10255; EC 1.14.19.23, 1.14.19.45]
  IM676_17945: P-II family nitrogen regulator [K04751]
  glnA (IM676_06070): type I glutamate--ammonia ligase [K01915; EC 6.3.1.2]
  IM676_17100: hydrogenase small subunit [K23548; EC 1.12.99.6]
  IM676_17095: nickel-dependent hydrogenase large subunit [K23549; EC 1.12.99.6]
  IM676_17925: PAS domain S-box protein [K00575; EC 2.1.1.80]
  IM676_16255: methyl-accepting chemotaxis protein [K11525]
  IM676_16260: purine-binding chemotaxis protein CheW [K11524]
  IM676_16250: hybrid sensor histidine kinase/response regulator [K11526]
  IM676_16270: response regulator [K11522]
  IM676_16265: response regulator [K11523]
  IM676_04490: GAF domain-containing protein [K11354; EC 2.7.13.3]
  IM676_02340: TRAP transporter substrate-binding protein [K11688]
  IM676_02350: TRAP transporter small permease subunit [K11689]
  IM676_02345: TRAP transporter large permease subunit [K11690]
  glsA (IM676_14010): glutaminase A [K01425; EC 3.5.1.2]
  IM676_02285: GAF domain-containing sensor histidine kinase [K11356; EC 2.7.13.3]
  IM676_12985: cytochrome ubiquinol oxidase subunit I [K00425; EC 7.1.1.7]
  cydB (IM676_12980): cytochrome d ubiquinol oxidase subunit II [K00426; EC 7.1.1.7]
  IM676_00500: SLBB domain-containing protein [K01991]
  IM676_15420: low molecular weight phosphotyrosine protein phosphatase [K25307; EC 3.1.3.48]
  wecB (IM676_13130): UDP-N-acetylglucosamine 2-epimerase (non-hydrolyzing) [K01791; EC 5.1.3.14]
